# RNA processing > RNA surveillance > exosome complex > associated co-factor activities > regulatory cofactor (RST1)

Organism: Erigeron canadensis
Source: MapMan bin assignment (PLAZA 5.0)

Genes assigned to this bin (1):
- ECA232G4079

Identifier: 16.4.1.2.7
Parent bin: RNA processing > RNA surveillance > exosome complex > associated co-factor activities
